# Glycolysis / Gluconeogenesis - Parvimonas pharyngis G1604
KEGG pathway pphg00010
Organism: Parvimonas pharyngis G1604
Derived from the reference map by orthology, which does not show that the pathway is active here.
Only part of this genome's gene assignments is listed here.
Class: Metabolism > Carbohydrate metabolism

[Reactions]
- 3-Phospho-D-glycerate <=> 2-Phospho-D-glycerate. 2-Phospho-D-glycerate <=> 3-Phospho-D-glycerate (R01518, EC 5.4.2.11). Catalysed by 2,3-bisphosphoglycerate-dependent phosphoglycerate mutase: gpmA (ACP4DX_06290).
- Phosphoenolpyruvate => Pyruvate. ATP + Pyruvate <=> ADP + Phosphoenolpyruvate (R00200, EC 2.7.1.40). Catalysed by pyruvate kinase: pyk (ACP4DX_04055).
- Enzyme N6-(dihydrolipoyl)lysine <=> Enzyme N6-(lipoyl)lysine. Enzyme N6-(dihydrolipoyl)lysine + NAD+ <=> Enzyme N6-(lipoyl)lysine + NADH + H+ (R07618, EC 1.8.1.4). Catalysed by dihydrolipoyl dehydrogenase: lpdA (ACP4DX_02570), lpdA (ACP4DX_05405).
